A KEGG organism pathway
Organism: Haloferax larsenii (Prokaryotes > Archaea > Methanobacteriota > Haloferax)
Projected from a reference pathway through KEGG orthologs, so not all of it need apply to this organism.

Reactions
  L-Tyrosine <=> 3-(4-Hydroxyphenyl)pyruvate. L-Tyrosine + 2-Oxoglutarate <=> 3-(4-Hydroxyphenyl)pyruvate + L-Glutamate (R00734, EC 2.6.1.1, 2.6.1.9). Catalysed by aspartate aminotransferase: KU306_09470, KU306_13070, KU306_16230; histidinol-phosphate aminotransferase: hisC (KU306_11225).
  Prephenate => 3-(4-Hydroxyphenyl)pyruvate. Prephenate + NAD+ <=> 3-(4-Hydroxyphenyl)pyruvate + CO2 + NADH + H+ (R01728, EC 1.3.1.12). Catalysed by prephenate dehydrogenase: KU306_11330.

The pathway described above: Novobiocin biosynthesis - Haloferax larsenii
KEGG pathway hls00401
Class: Metabolism > Biosynthesis of other secondary metabolites
